Selenocysteinyl-tRNA(Sec) biosynthesis in Ascobolus immersus RN42

Class: Aminoacyl-tRNA biosynthesis. Proteins placed by automatic annotation (unreviewed entries).

Other members. Genes: BJ508DRAFT_419648 (A0A3N4HR10), BJ508DRAFT_413643 (A0A3N4ICR8)
